Cytoskeleton organisation > microtubular network > microtubule dynamics > cortical microtubule organisation > Exocyst complex recruiting factor (VETH)
Oryza sativa ssp. japonica, MapMan bin assignment (PLAZA 5.0)

Identifier: 20.1.5.4.1
Parent bin: Cytoskeleton organisation > microtubular network > microtubule dynamics > cortical microtubule organisation

Genes assigned to this bin (3):
- LOC112936920 (filament-like plant protein)
- LOC4343329 (filament-like plant protein 3)
- LOC4351614 (filament-like plant protein 3)
